Organism: Gordonia crocea. Proteins placed by automatic annotation (unreviewed entries).

Sub-pathway: sulfite from sulfate
Step 1 of 3: sulfate adenylyltransferase (EC 2.7.7.4); adenylyl-sulfate kinase (EC 2.7.1.25). Genes: cysC (nbrc107697_08780, A0A7I9UV30), cysC (nbrc107697_32760, A0A7I9V1A5)
  sulfate + ATP + H(+) = adenosine 5'-phosphosulfate + diphosphate [RHEA:18133]
  adenosine 5'-phosphosulfate + ATP = 3'-phosphoadenylyl sulfate + ADP + H(+) [RHEA:24152]

Pathway: hydrogen sulfide biosynthesis (sulfur metabolism) in Gordonia crocea.
